# Protein biosynthesis > ribosome biogenesis > large ribosomal subunit (LSU) > LSU proteome > component RPL7

Organism: Schrenkiella parvula
Source: MapMan bin assignment (PLAZA 5.0)

Genes assigned to this bin (4):
Sp2g12700, Sp3g11790, Sp4g26200, Sp5g35010

Identifier: 17.1.2.1.5
Parent bin: Protein biosynthesis > ribosome biogenesis > large ribosomal subunit (LSU) > LSU proteome
